GMP biosynthesis in Thermococcus cleftensis

Class: Purine metabolism. Proteins placed by automatic annotation (unreviewed entries).

Sub-pathway: GMP from XMP (L-Gln route)
Step 1 of 1: GMP synthase (glutamine-hydrolyzing) (EC 6.3.5.2). Genes: guaAA (CL1_0776, I3ZTE7), guaAB (CL1_0779, I3ZTF0)
  XMP + L-glutamine + ATP + H2O = GMP + L-glutamate + AMP + diphosphate + 2 H(+) [RHEA:11680]
